A KEGG organism pathway
Organism: Candidatus Nitrohelix vancouverensis (Prokaryotes > Bacteria > Nitrospinota > Nitrohelix)
Genes are placed on KEGG's reference pathway by orthology. The organism may not use every step.
Only part of this genome's gene assignments is listed here.

## Reactions
* UDP-glucose <=> UDP-glucuronate. UDP-glucose + H2O + 2 NAD+ <=> UDP-glucuronate + 2 NADH + 2 H+ (R00286, EC 1.1.1.22). Catalysed by UDPglucose 6-dehydrogenase: G3M78_07970, G3M78_10645.
* D-Glucose 1-phosphate => UDP-glucose. UTP + D-Glucose 1-phosphate <=> Diphosphate + UDP-glucose (R00289, EC 2.7.7.9). Catalysed by UTP--glucose-1-phosphate uridylyltransferase: G3M78_09830.
* 2,5-Dioxopentanoate => 2-Oxoglutarate. 2,5-Dioxopentanoate + NAD+ + H2O <=> 2-Oxoglutarate + NADH + H+ (R11768, EC 1.2.1.-). Catalysed by alpha-ketoglutaric semialdehyde dehydrogenase: G3M78_03455.
* D-Ribulose 5-phosphate <=> D-Xylulose 5-phosphate (R01529, EC 5.1.3.1). Catalysed by ribulose-phosphate 3-epimerase: G3M78_10485.

The pathway described above: Pentose and glucuronate interconversions - Candidatus Nitrohelix vancouverensis
KEGG pathway nva00040
Class: Metabolism > Carbohydrate metabolism
